Energy Metabolism in Eubacterium nodatum ATCC 33099
Subsystem of EMBL GEMs Eubacterium nodatum ATCC 33099, a genome-scale metabolic model of Eubacterium nodatum ATCC 33099. It holds 6 reactions and 6 genes.
The model file names no subsystems; reactions are grouped by the subsystem or pathway that their identifiers have in BiGG, VMH, KEGG or MetaCyc, so a group may be only a fragment of its pathway.

reaction | equation | compartment | EC | gene rule | PMID
Quinon:iron(III) oxidoreductase | 2 Fe3+ [extracellular space] + Ubiquinol [cytosol] -> 2 Fe2+ [extracellular space] + 2 H+ [extracellular space] + Ubiquinone [cytosol] | several | - | - | -
NADH dehydrogenase | 3 H+ [cytosol] + NADH [cytosol] + Ubiquinone [cytosol] -> NAD+ [cytosol] + 2 H+ [extracellular space] + Ubiquinol [cytosol] | several | - | WP_034819123.1 | -
Ferredoxin NADPH linked hydrogenase | 2 H2 + NADP+ + Ferredoxin (oxidized form 4:2) <-> 3 H+ + NADPH + Ferredoxin (reduced form 4:2) | cytosol | - | - | -
NAD:FAD oxidoreductase | FADH2 + 2 NAD+ + Ferredoxin (reduced form 4:2) <-> FAD + 2 NADH + Ferredoxin (oxidized form 4:2) | cytosol | - | WP_034821417.1 and WP_034821418.1 | -
Rubredoxin oxidoreductase | NADH + 2 Rubredoxin oxidized -> H+ + NAD+ + 2 Rubredoxin reduced | cytosol | - | WP_034819277.1 and WP_084313411.1 | -
Rubredoxin oxygen reductase | 4 H+ + O2 + 4 Rubredoxin reduced -> 2 H2O + 4 Rubredoxin oxidized | cytosol | - | WP_034819993.1 and WP_084313411.1 | -

Genes: WP_034821417.1, WP_034821418.1, WP_034819123.1, WP_034819277.1, WP_084313411.1, WP_034819993.1